Vesicle trafficking > post-Golgi trafficking > target membrane fusion > membrane fusion complexes > Qb-type SNARE components > membrin-group component
Elaeis guineensis, MapMan bin assignment (PLAZA 5.0)

Identifier: 22.3.5.1.2.2
Parent bin: Vesicle trafficking > post-Golgi trafficking > target membrane fusion > membrane fusion complexes > Qb-type SNARE components

Genes assigned to this bin (1):
- p5.00_sc00738_p0001
